Organism: Ananas comosus
Source: MapMan bin assignment (PLAZA 5.0)

Component (1):
LOC109710279

Component (2):
Aco007332 Aco026969

MapMan bin: RNA processing > organelle machinery > pre-mRNA splicing > plastidial RNA splicing > group-II intron splicing > CRS2-CAF splicing factor complexes
Identifier: 16.11.4.1.1.9
Parent bin: RNA processing > organelle machinery > pre-mRNA splicing > plastidial RNA splicing > group-II intron splicing
Child terms with annotated genes: RNA processing > organelle machinery > pre-mRNA splicing > plastidial RNA splicing > group-II intron splicing > CRS2-CAF splicing factor complexes > component CRS2 (1); RNA processing > organelle machinery > pre-mRNA splicing > plastidial RNA splicing > group-II intron splicing > CRS2-CAF splicing factor complexes > component CAF (2)
